One subsystem of AGORA2 Actinomyces sp HPA0247, a genome-scale metabolic model of Actinomyces sp HPA0247, version 2.01: 8 reactions and 6 genes.

- chorismate + L-glutamine → anthranilate + L-glutamate + proton + Pyruvate in the cytosol. anthranilate synthase (EC 4.1.3.27), encoded by HMPREF1478_RS03750 and HMPREF1478_RS08840.
- anthranilate + 5-Phospho-alpha-D-ribose 1-diphosphate → Diphosphate + N-(5-Phospho-D-ribosyl)anthranilate in the cytosol. anthranilate phosphoribosyltransferase (EC 2.4.2.18), encoded by HMPREF1478_RS05490.
- N-(5-Phospho-D-ribosyl)anthranilate ⇌ 1-(2-Carboxyphenylamino)-1-deoxy-D-ribulose 5-phosphate in the cytosol. phosphoribosylanthranilate isomerase (EC 5.3.1.24), no gene assigned.
- 1-(2-Carboxyphenylamino)-1-deoxy-D-ribulose 5-phosphate + proton → C-(3-Indolyl)-glycerol 3-phosphate + Carbon dioxide + Water in the cytosol. indole-3-glycerol-phosphate synthase (EC 4.1.1.48), encoded by HMPREF1478_RS08835.
- C-(3-Indolyl)-glycerol 3-phosphate + L-serine → Glyceraldehyde 3-phosphate + Water + L-tryptophan in the cytosol. tryptophan synthase (indoleglycerol phosphate) (EC 4.2.1.20), encoded by HMPREF1478_RS08825 and HMPREF1478_RS08830.
- C-(3-Indolyl)-glycerol 3-phosphate ⇌ Glyceraldehyde 3-phosphate + Indole in the cytosol. (1S,2R)-1-C-(indol-3-yl)glycerol 3-phosphate (EC 4.2.1.20), encoded by HMPREF1478_RS08825 and HMPREF1478_RS08830.
- Indole + L-serine → Water + L-tryptophan in the cytosol. tryptophan synthase (indole) (EC 4.2.1.122, 4.2.1.20), encoded by HMPREF1478_RS08825 and HMPREF1478_RS08830.
- chorismate + Ammonium → anthranilate + Water + proton + Pyruvate in the cytosol. anthranilate synthase 2 (EC 4.1.3.27), encoded by HMPREF1478_RS03750 and HMPREF1478_RS08840.

Subsystem: Tryptophan metabolism